Central Metabolism in Pontibacter indicus LP100
Subsystem of EMBL GEMs Pontibacter indicus LP100, a genome-scale metabolic model of Pontibacter indicus LP100. It holds 4 reactions and 8 genes.
The model file names no subsystems; reactions are grouped by the subsystem or pathway that their identifiers have in BiGG, VMH, KEGG or MetaCyc, so a group may be only a fragment of its pathway.

reaction | equation | compartment | EC | gene rule | PMID
G3PD: Glycerol-3-phosphate dehydrogenase (FAD) | FAD + Glycerol 3-phosphate => Dihydroxyacetone phosphate + FADH2 | cytosol | 1.1.99.5 | WP_083704294.1 | -
INS2D: Inositol 2-dehydrogenase | Myo-Inositol + NAD+ => H+ + NADH + 2-Inosose | cytosol | 1.1.1.18 | WP_076665857.1 | -
OCOAT1: 3-oxoacid CoA-transferase (Succinyl-CoA: acetoacetate) | Acetoacetate + Succinyl-CoA => Acetoacetyl-CoA + Succinate | cytosol | 2.8.3.5 | WP_076665779.1 or WP_076665781.1 or (WP_076665779.1 and WP_076665781.1) or (WP_076665781.1 and WP_076666615.1) | -
FRD2rpp: Fumarate reductase / succinate dehydrogenase (irreversible) (periplasmic, membrane potential dissipating) | Menaquinone 8 [cytosol] + Succinate [cytosol] + 2 H+ [periplasm] => Fumarate [cytosol] + 2 H+ [cytosol] + Menaquinol 8 [cytosol] | several | - | WP_076667290.1 and WP_076667292.1 and WP_076667294.1 | -

Genes: WP_076667290.1, WP_076667292.1, WP_076667294.1, WP_083704294.1, WP_076665857.1, WP_076665779.1, WP_076665781.1, WP_076666615.1